EMBL GEMs Bibersteinia trehalosi USDA ARS USMARC 192: Citric Acid Cycle
Organism: Bibersteinia trehalosi USDA ARS USMARC 192
12 reactions and 17 genes.
The model file names no subsystems; reactions are grouped by the subsystem or pathway that their identifiers have in BiGG, VMH, KEGG or MetaCyc, so a group may be only a fragment of its pathway.

1. Fumarate reductase (FRD2)
   Fumarate + Menaquinol 8 → Menaquinone 8 + Succinate  (cytosol)
   Genes: WP_015431766.1 and WP_015431767.1 and WP_015431768.1 and WP_015431769.1

2. Succinyl-CoA synthetase (ADP-forming) (SUCOAS), EC 6.2.1.5
   ATP + CoA + Succinate ⇌ ADP + Phosphate + Succinyl-CoA  (cytosol)
   Genes: WP_015432026.1 and WP_015432027.1

3. Fumarate reductase (FRD3), EC 1.3.99.1
   2-Demethylmenaquinol 8 + Fumarate → 2-Demethylmenaquinone 8 + Succinate  (cytosol)
   Genes: WP_015431766.1 and WP_015431767.1 and WP_015431768.1 and WP_015431769.1

4. Fumarase (FUM), EC 4.2.1.2
   Fumarate + H2O ⇌ L-Malate  (cytosol)
   Genes: WP_015433564.1

5. Malate dehydrogenase (MDH), EC 1.1.1.37
   L-Malate + NAD+ ⇌ H+ + NADH + Oxaloacetate  (cytosol)
   Genes: WP_015432090.1

6. Citrate synthase (CS), EC 2.3.3.3
   Acetyl-CoA + H2O + Oxaloacetate → Citrate + CoA + H+  (cytosol)
   Genes: WP_015432698.1

7. Aconitase (ACONT), EC 4.2.1.3
   Citrate ⇌ Isocitrate  (cytosol)
   Genes: WP_015432699.1

8. Aconitase (half-reaction B, Isocitrate hydro-lyase) (ACONTb), EC 4.2.1.3
   Cis-Aconitate + H2O ⇌ Isocitrate  (cytosol)
   Genes: WP_015432699.1

9. Isocitrate dehydrogenase (NADP) (ICDHyr), EC 1.1.1.42
   Isocitrate + NADP+ ⇌ 2-Oxoglutarate + CO2 + NADPH  (cytosol)
   Genes: WP_015432700.1

10. 2-Oxogluterate dehydrogenase (AKGDH), EC 2.3.1.61
   2-Oxoglutarate + CoA + NAD+ → CO2 + NADH + Succinyl-CoA  (cytosol)
   Genes: WP_015432737.1 and WP_015432738.1 and WP_025267047.1

11. Aconitase (half-reaction A, Citrate hydro-lyase) (ACONTa), EC 4.2.1.3
   Citrate ⇌ Cis-Aconitate + H2O  (cytosol)
   Genes: WP_015432699.1

12. Citrate lyase (CITL), EC 4.1.3.6
   Citrate → Acetate + Oxaloacetate  (cytosol)
   Genes: WP_015432703.1 and WP_015432704.1 and WP_015432705.1